Malonyl-CoA biosynthesis in Iningainema tapete BLCC-T55

Class: Lipid metabolism. Proteins placed by automatic annotation (unreviewed entries).

Sub-pathway: malonyl-CoA from acetyl-CoA
Step 1 of 1: biotin carboxylase (EC 6.3.4.14). Genes: accC (ICL16_04790, A0A8J6XB91)
  N(6)-biotinyl-L-lysyl-[protein] + hydrogencarbonate + ATP = N(6)-carboxybiotinyl-L-lysyl-[protein] + ADP + phosphate + H(+) [RHEA:13501]
Step 1 of 1: acetyl-CoA carboxytransferase (EC 2.1.3.15). Genes: accD (ICL16_14110, A0A8J6XDD1), accA (ICL16_42640, A0A8J6XNW2)
  N(6)-carboxybiotinyl-L-lysyl-[protein] + acetyl-CoA = N(6)-biotinyl-L-lysyl-[protein] + malonyl-CoA [RHEA:54728]
